N-acetylmuramate degradation in Longilinea arvoryzae

Class: Amino-sugar metabolism. Proteins placed by automatic annotation (unreviewed entries).

Member: N-acetylmuramic acid 6-phosphate etherase (EC 4.2.1.126). Genes: anmK (LARV_01500, A0A0S7BIQ6)
  N-acetyl-D-muramate 6-phosphate + H2O = N-acetyl-D-glucosamine 6-phosphate + (R)-lactate [RHEA:26410]
